1-deoxy-D-xylulose 5-phosphate biosynthesis in Perkinsus olseni

Class: Metabolic intermediate biosynthesis. Proteins placed by automatic annotation (unreviewed entries).

Other members. Genes: FOZ63_031756 (A0A7J6RIX8), FOZ63_027231 (A0A7J6UIU8), FOZ63_006897 (A0A7J6UJR4)
